MapMan bin: Protein modification > targeting peptide maturation > endomembrane system > gamma secretase complex > component APH1
Species: Triticum aestivum
Database: MapMan bin assignment (PLAZA 5.0)
Identifier: 18.11.1.5.4
Parent bin: Protein modification > targeting peptide maturation > endomembrane system > gamma secretase complex

Genes assigned to this bin (3):
- LOC123063541 (gamma-secretase subunit APH1-like)
- LOC123072662 (gamma-secretase subunit APH1-like)
- LOC123080846 (gamma-secretase subunit APH1-like)
